L-alanine degradation via dehydrogenase pathway in Nocardioides gansuensis

Class: Amino-acid degradation. Proteins placed by automatic annotation (unreviewed entries).

Sub-pathway: NH(3) and pyruvate from L-alanine
Step 1 of 1: alanine dehydrogenase (EC 1.4.1.1). Genes: ald (DDE18_20820, A0A2T8F558)
  L-alanine + NAD(+) + H2O = pyruvate + NH4(+) + NADH + H(+) [RHEA:18405]
